RNA polymerase - Streptobacillus moniliformis
KEGG pathway smf03020
Organism: Streptobacillus moniliformis (Prokaryotes > Bacteria > Fusobacteriota > Streptobacillus)
The steps and any description are KEGG's general ones. This genome's genes are matched to them by orthology.
Only part of this genome's gene assignments is listed here.
Class: Genetic Information Processing > Transcription

Genes
* Smon_0341: DNA-directed RNA polymerase subunit alpha [K03040; EC 2.7.7.6]
* Smon_0481: DNA-directed RNA polymerase subunit beta [K03043; EC 2.7.7.6]
* Smon_0482: DNA-directed RNA polymerase subunit beta' [K03046; EC 2.7.7.6]
* Smon_1036: DNA-directed RNA polymerase subunit delta [K03048]
* Smon_0484: DNA-directed RNA polymerase subunit omega [K03060; EC 2.7.7.6]
